Protein homeostasis > ubiquitin-proteasome system > ubiquitin-fold protein conjugation > ubiquitin conjugation (ubiquitylation) > polyubiquitination
Helianthus annuus, MapMan bin assignment (PLAZA 5.0)

Identifier: 19.2.2.1.5
Parent bin: Protein homeostasis > ubiquitin-proteasome system > ubiquitin-fold protein conjugation > ubiquitin conjugation (ubiquitylation)
Child terms with annotated genes: Protein homeostasis > ubiquitin-proteasome system > ubiquitin-fold protein conjugation > ubiquitin conjugation (ubiquitylation) > polyubiquitination > Ubc13-Uev1 conjugating E2 complex (9); Protein homeostasis > ubiquitin-proteasome system > ubiquitin-fold protein conjugation > ubiquitin conjugation (ubiquitylation) > polyubiquitination > ligating E3 protein (RGLG) (11)

Protein homeostasis > ubiquitin-proteasome system > ubiquitin-fold protein conjugation > ubiquitin conjugation (ubiquitylation) > polyubiquitination > Ubc13-Uev1 conjugating E2 complex (9):
- HanXRQChr01g0025561
- HanXRQChr08g0220481
- HanXRQChr12g0382281
- HanXRQChr15g0476761
- HanXRQChr13g0398141
- HanXRQChr17g0567291
- HanXRQChr12g0370041
- HanXRQChr15g0494761
- HanXRQChr05g0130541

Protein homeostasis > ubiquitin-proteasome system > ubiquitin-fold protein conjugation > ubiquitin conjugation (ubiquitylation) > polyubiquitination > ligating E3 protein (RGLG) (11):
- HanXRQChr16g0520311
- HanXRQChr14g0451121
- HanXRQChr17g0569481
- HanXRQChr04g0100931
- HanXRQChr06g0184621
- HanXRQChr07g0190161
- HanXRQChr09g0255511
- HanXRQChr17g0548681
- HanXRQChr17g0569501
- HanXRQChr05g0152671
- HanXRQChr02g0035381
